DUMP biosynthesis in Treponema rectale

Class: Pyrimidine metabolism. Proteins placed by automatic annotation (unreviewed entries).

Sub-pathway: dUMP from dCTP (dUTP route)
Step 2 of 2: dUTP diphosphatase (EC 3.6.1.23). Genes: dut (HNP77_000183, A0A840S5Q9)
  dUTP + H2O = dUMP + diphosphate + H(+) [RHEA:10248]
